# Tyrosine metabolism - Enterococcus faecium Aus0085
KEGG pathway efau00350
Organism: Enterococcus faecium Aus0085 (Prokaryotes > Bacteria > Bacilli > Enterococcus)
Derived from the reference map by orthology, which does not show that the pathway is active here.
Class: Metabolism > Amino acid metabolism

Reactions
* 3,4-Dihydroxyphenylethyleneglycol <=> 3,4-Dihydroxymandelaldehyde. 3,4-Dihydroxyphenylethyleneglycol + NAD+ <=> 3,4-Dihydroxymandelaldehyde + NADH + H+ (R04880, EC 1.1.1.1). Catalysed by S-(hydroxymethyl)glutathione dehydrogenase / alcohol dehydrogenase: EFAU085_00267; acetaldehyde dehydrogenase / alcohol dehydrogenase: EFAU085_00197.

Other genes on the map
* EFAU085_00341: tyrosine decarboxylase [K22330; EC 4.1.1.25]

Compounds on the reference map, across all species
Pyruvate; Succinate; L-Tyrosine; Fumarate; Phenol; Acetoacetate; Succinate semialdehyde; 3,4-Dihydroxy-L-phenylalanine; Tyramine; Hydroquinone; Homogentisate; L-Noradrenaline; 2,5-Dihydroxybenzoate; 4-Hydroxyphenylacetate; L-Adrenaline; 4-Coumarate; Dopaquinone; 4-Maleylacetoacetate; 3,5-Diiodo-L-tyrosine; 4-Fumarylacetoacetate; 3,4-Dihydroxyphenylacetate; 3-(4-Hydroxyphenyl)pyruvate; Maleic acid; L-Dopachrome; Thyroxine; Rosmarinate; Maleylpyruvate; N-Methyltyramine; Triiodothyronine; 3-Fumarylpyruvate; 3-Iodo-L-tyrosine; 2-Oxohept-3-enedioate; 4-Chlorophenylacetate; Dopamine; 4-Hydroxyphenylacetaldehyde; (R)-3-(4-Hydroxyphenyl)lactate; 3,4-Dihydroxyphenylacetaldehyde; 3-(3,4-Dihydroxyphenyl)pyruvate; 5-Carboxy-2-oxohept-3-enedioate; 5,6-Dihydroxyindole-2-carboxylate; 5-Carboxymethyl-2-hydroxymuconate; 3-Amino-3-(4-hydroxyphenyl)propanoate; 2-Hydroxy-5-carboxymethylmuconate semialdehyde; 4-(L-Alanin-3-yl)-2-hydroxy-cis,cis-muconate 6-semialdehyde; 5-(L-Alanin-3-yl)-2-hydroxy-cis,cis-muconate 6-semialdehyde; 4-Hydroxyphenylacetyl-CoA; 2-Hydroxy-3-(4-hydroxyphenyl)propenoate; 3,4-Dihydroxyphenylethyleneglycol; 3,4-Dihydroxymandelaldehyde; 5,6-Dihydroxyindole; Indole-5,6-quinone; 3,4-Dihydroxymandelate; 3-Methoxy-4-hydroxyphenylacetaldehyde; Homovanillate; 3-Methoxy-4-hydroxyphenylglycolaldehyde; 3-Methoxy-4-hydroxymandelate; Gentisate aldehyde; 3-Methoxytyramine; L-Metanephrine; L-Normetanephrine; 3-Hydroxyphenylacetate; 3-Methoxy-4-hydroxyphenylethyleneglycol; 4-Hydroxyphenylacetylglutamic acid; p-Hydroxyphenylacetylglycine; 2-Hydroxyhepta-2,4-dienedioate; 2-Carboxy-2,3-dihydro-5,6-dihydroxyindole; 4-Hydroxyphenylethanol; Salidroside; Stizolobate; Stizolobinate; Hordenine; 2,4-Dihydroxyhept-2-enedioate; 3,4-Dihydroxyphenylpropanoate; Cysteinyldopa; Phaeomelanin; Eumelanin; 5,6-Indolequinone-2-carboxylic acid; (R)-3-(3,4-Dihydroxyphenyl)lactate; Atromentin

Related pathways
* Citrate cycle (TCA cycle); Phenylalanine, tyrosine and tryptophan biosynthesis; Pyruvate metabolism; Butanoate metabolism
